Organism: Xylona heveae TC161. Proteins placed by automatic annotation (unreviewed entries).

Sub-pathway: D-glucuronate from myo-inositol
Step 1 of 1: inositol oxygenase (EC 1.13.99.1). Genes: L228DRAFT_30555 (A0A165A2A3)
  myo-inositol + O2 = D-glucuronate + H2O + H(+) [RHEA:23696]

Pathway: myo-inositol degradation into D-glucuronate (polyol metabolism) in Xylona heveae TC161.
